Cytoskeleton organisation > microtubular network > Kinesin microtubule-based motor protein activities > motor protein (Kinesin-4)
Chenopodium quinoa, MapMan bin assignment (MapMan store resource 546)

Identifier: 20.1.3.3
Parent bin: Cytoskeleton organisation > microtubular network > Kinesin microtubule-based motor protein activities

Genes assigned to this bin (4):
aur62038808-ra, aur62019089-ra, aur62036619-ra, aur62014346-ra
